S-adenosyl-L-methionine biosynthesis in Chryseobacterium panacisoli

Class: Amino-acid biosynthesis. Proteins placed by automatic annotation (unreviewed entries).

Sub-pathway: S-adenosyl-L-methionine from L-methionine
Step 1 of 1: methionine adenosyltransferase (EC 2.5.1.6). Genes: metK (FW781_19865, A0A5D8ZFI5)
  L-methionine + ATP + H2O = S-adenosyl-L-methionine + phosphate + diphosphate [RHEA:21080]
